A KEGG organism pathway
Organism: Pseudorhizobium banfieldiae (Prokaryotes > Bacteria > Alphaproteobacteria > Pseudorhizobium)
The steps and any description are KEGG's general ones. This genome's genes are matched to them by orthology.

## Reaction sequence 1
(1) alpha-D-Glucose => alpha-D-Glucose 6-phosphate. ATP + alpha-D-Glucose <=> ADP + alpha-D-Glucose 6-phosphate (R01786, EC 2.7.1.2). Catalysed by glucokinase: glk (NT26_4084).
(2) alpha-D-Glucose 6-phosphate <=> D-Fructose 6-phosphate (R13199, EC 5.3.1.9). Catalysed by glucose-6-phosphate isomerase: pgi (NT26_0063).
(3) D-Fructose 6-phosphate => D-Fructose 1,6-bisphosphate. ATP + D-Fructose 6-phosphate <=> ADP + D-Fructose 1,6-bisphosphate (R00756, EC 2.7.1.11). Catalysed by 6-phosphofructokinase 2: pfkB (NT26_3763).
(4) D-Fructose 1,6-bisphosphate <=> Glycerone phosphate + D-Glyceraldehyde 3-phosphate (R01068, EC 4.1.2.13). Catalysed by fructose-bisphosphate aldolase, class I: NT26_2688; fructose-bisphosphate aldolase, class II: cbbA (NT26_0671).
(5) Glycerone phosphate <=> D-Glyceraldehyde 3-phosphate. D-Glyceraldehyde 3-phosphate <=> Glycerone phosphate (R01015, EC 5.3.1.1). Catalysed by triosephosphate isomerase (TIM): tpiA (NT26_1764).
(6) D-Glyceraldehyde 3-phosphate <=> 3-Phospho-D-glyceroyl phosphate. D-Glyceraldehyde 3-phosphate + Orthophosphate + NAD+ <=> 3-Phospho-D-glyceroyl phosphate + NADH + H+ (R01061, EC 1.2.1.12). Catalysed by glyceraldehyde 3-phosphate dehydrogenase (phosphorylating): cbbG (NT26_2685).
(7) 3-Phospho-D-glyceroyl phosphate <=> 3-Phospho-D-glycerate. ATP + 3-Phospho-D-glycerate <=> ADP + 3-Phospho-D-glyceroyl phosphate (R01512, EC 2.7.2.3). Catalysed by phosphoglycerate kinase: cbbK (NT26_2687).
(8) 3-Phospho-D-glycerate <=> 2-Phospho-D-glycerate. 2-Phospho-D-glycerate <=> 3-Phospho-D-glycerate (R01518, EC 5.4.2.11). Catalysed by 2,3-bisphosphoglycerate-dependent phosphoglycerate mutase: gpmA (NT26_4081).
(9) 2-Phospho-D-glycerate <=> Phosphoenolpyruvate. 2-Phospho-D-glycerate <=> Phosphoenolpyruvate + H2O (R00658, EC 4.2.1.11). Catalysed by enolase 1/2/3: eno (NT26_1616).
(10) Phosphoenolpyruvate => Pyruvate. ATP + Pyruvate <=> ADP + Phosphoenolpyruvate (R00200, EC 2.7.1.40). Catalysed by pyruvate kinase: pyk (NT26_2713).

## Reaction sequence 2
(1) Oxaloacetate => Phosphoenolpyruvate. ATP + Oxaloacetate <=> ADP + Phosphoenolpyruvate + CO2 (R00341, EC 4.1.1.49). Catalysed by phosphoenolpyruvate carboxykinase (ATP): pckA (NT26_3866).
(2) Phosphoenolpyruvate <=> 2-Phospho-D-glycerate. Reaction R00658 (eno), as in step 9 of reaction sequence 1.
(3) 2-Phospho-D-glycerate <=> 3-Phospho-D-glycerate. Reaction R01518 (gpmA), as in step 8 of reaction sequence 1.
(4) 3-Phospho-D-glycerate <=> 3-Phospho-D-glyceroyl phosphate. Reaction R01512 (cbbK), as in step 7 of reaction sequence 1.
(5) 3-Phospho-D-glyceroyl phosphate <=> D-Glyceraldehyde 3-phosphate. Reaction R01061 (cbbG), as in step 6 of reaction sequence 1.
(6) D-Glyceraldehyde 3-phosphate <=> Glycerone phosphate. Reaction R01015 (tpiA), as in step 5 of reaction sequence 1.
(7) Glycerone phosphate + D-Glyceraldehyde 3-phosphate <=> D-Fructose 1,6-bisphosphate. Reaction R01068 (NT26_2688, cbbA), as in step 4 of reaction sequence 1.
(8) D-Fructose 1,6-bisphosphate => D-Fructose 6-phosphate. D-Fructose 1,6-bisphosphate + H2O <=> D-Fructose 6-phosphate + Orthophosphate (R00762, EC 3.1.3.11). Catalysed by fructose-1,6-bisphosphatase I: fbp (NT26_0674).

## Reaction sequence 3
(1) Pyruvate + Thiamin diphosphate => 2-(alpha-Hydroxyethyl)thiamine diphosphate. Pyruvate + Thiamin diphosphate <=> 2-(alpha-Hydroxyethyl)thiamine diphosphate + CO2 (R00014, EC 1.2.4.1). Catalysed by pyruvate dehydrogenase E1 component subunit alpha: pdhA (NT26_1618); pyruvate dehydrogenase E1 component subunit beta: pdhB (NT26_1619).
(2) 2-(alpha-Hydroxyethyl)thiamine diphosphate + Enzyme N6-(lipoyl)lysine <=> [Dihydrolipoyllysine-residue acetyltransferase] S-acetyldihydrolipoyllysine + Thiamin diphosphate (R03270, EC 1.2.4.1). Catalysed by pyruvate dehydrogenase E1 component subunit alpha: pdhA; pyruvate dehydrogenase E1 component subunit beta: pdhB.
(3) [Dihydrolipoyllysine-residue acetyltransferase] S-acetyldihydrolipoyllysine <=> Acetyl-CoA + Enzyme N6-(dihydrolipoyl)lysine. Acetyl-CoA + Enzyme N6-(dihydrolipoyl)lysine <=> CoA + [Dihydrolipoyllysine-residue acetyltransferase] S-acetyldihydrolipoyllysine (R02569, EC 2.3.1.12). Catalysed by pyruvate dehydrogenase E2 component (dihydrolipoyllysine-residue acetyltransferase): pdhC (NT26_1620).
- Alternative to steps 1-3: Pyruvate => Acetyl-CoA. Pyruvate + CoA + NAD+ <=> Acetyl-CoA + CO2 + NADH + H+ (R00209, EC 1.2.1.104). Catalysed by pyruvate dehydrogenase E1 component subunit alpha: pdhA; pyruvate dehydrogenase E1 component subunit beta: pdhB; dihydrolipoyl dehydrogenase: lpD (NT26_1623), lpdV (NT26_2591), lpd (NT26_3485); pyruvate dehydrogenase E2 component (dihydrolipoyllysine-residue acetyltransferase): pdhC.
(4) Enzyme N6-(dihydrolipoyl)lysine <=> Enzyme N6-(lipoyl)lysine. Enzyme N6-(dihydrolipoyl)lysine + NAD+ <=> Enzyme N6-(lipoyl)lysine + NADH + H+ (R07618, EC 1.8.1.4). Catalysed by dihydrolipoyl dehydrogenase: lpD, lpdV, lpd.

## Further reactions
- alpha-D-Glucose <=> beta-D-Glucose (R01602, EC 5.1.3.3). Catalysed by aldose 1-epimerase: Galm (NT26_3584).
- beta-D-Glucose => beta-D-Glucose 6-phosphate. ATP + beta-D-Glucose <=> ADP + beta-D-Glucose 6-phosphate (R01600, EC 2.7.1.2). Catalysed by glucokinase: glk.
- alpha-D-Glucose 6-phosphate <=> beta-D-Glucose 6-phosphate (R02739, EC 5.3.1.9). Catalysed by glucose-6-phosphate isomerase: pgi.
- alpha-D-Glucose 6-phosphate <=> beta-D-Fructose 6-phosphate (R02740, EC 5.3.1.9). Catalysed by glucose-6-phosphate isomerase: pgi.
- D-Fructose 6-phosphate <=> D-Fructose 1,6-bisphosphate. Diphosphate + D-Fructose 6-phosphate <=> Orthophosphate + D-Fructose 1,6-bisphosphate (R00764, EC 2.7.1.90). Catalysed by diphosphate-dependent phosphofructokinase: pfp (NT26_2164).
- Pyruvate <=> Phosphoenolpyruvate. ATP + Pyruvate + H2O <=> AMP + Phosphoenolpyruvate + Orthophosphate (R00199, EC 2.7.9.2). Catalysed by pyruvate, water dikinase: ppsA (NT26_3015).
- Pyruvate <=> Phosphoenolpyruvate. ATP + Pyruvate + Orthophosphate <=> AMP + Phosphoenolpyruvate + Diphosphate (R00206, EC 2.7.9.1). Catalysed by pyruvate, orthophosphate dikinase: ppdK (NT26_0547).
- Acetate => Acetyl-CoA. ATP + Acetate + CoA <=> AMP + Diphosphate + Acetyl-CoA (R00235, EC 6.2.1.1). Catalysed by acetyl-CoA synthetase: NT26_3400, acsA (NT26_3811), acsA (NT26_p10255).
- Acetaldehyde <=> Acetate. Acetaldehyde + NAD+ + H2O <=> Acetate + NADH + H+ (R00710, EC 1.2.1.3). Catalysed by aldehyde dehydrogenase (NAD+): alkH (NT26_1664), betB (NT26_2456), NT26_2571.
- Ethanol <=> Acetaldehyde. Ethanol + NAD+ <=> Acetaldehyde + NADH + H+ (R00754, EC 1.1.1.1). Catalysed by alcohol dehydrogenase: NT26_2275; S-(hydroxymethyl)glutathione dehydrogenase / alcohol dehydrogenase: adhC (NT26_1727), adhC (NT26_3259); alcohol dehydrogenase, propanol-preferring: adhA (NT26_0385), NT26_2275, adhA (NT26_3016).
- D-Glucose 1-phosphate <=> alpha-D-Glucose 6-phosphate (R00959, EC 5.4.2.2). Catalysed by phosphoglucomutase: pgm (NT26_2754).

## Compounds on the reference map, across all species
Pyruvate; Acetyl-CoA; D-Glucose; Acetate; Oxaloacetate; Thiamin diphosphate; Phosphoenolpyruvate; Acetaldehyde; D-Fructose 6-phosphate; D-Glucose 1-phosphate; Glycerone phosphate; D-Glyceraldehyde 3-phosphate; (S)-Lactate; 3-Phospho-D-glycerate; beta-D-Glucose; 3-Phospho-D-glyceroyl phosphate; alpha-D-Glucose; D-Fructose 1,6-bisphosphate; Ethanol; 2-Phospho-D-glycerate; alpha-D-Glucose 6-phosphate; 2,3-Bisphospho-D-glycerate; beta-D-Glucose 6-phosphate; Salicin; 2-(alpha-Hydroxyethyl)thiamine diphosphate; Arbutin; Arbutin 6-phosphate; Salicin 6-phosphate; Enzyme N6-(lipoyl)lysine; Enzyme N6-(dihydrolipoyl)lysine; [Dihydrolipoyllysine-residue acetyltransferase] S-acetyldihydrolipoyllysine

The pathway described above: Glycolysis / Gluconeogenesis - Pseudorhizobium banfieldiae
KEGG pathway rht00010
Class: Metabolism > Carbohydrate metabolism

Glycolysis is the process of converting glucose into pyruvate and generating small amounts of ATP (energy) and NADH (reducing power). It is a central pathway that produces important precursor metabolites: six-carbon compounds of glucose-6P and fructose-6P and three-carbon compounds of glycerone-P, glyceraldehyde-3P, glycerate-3P, phosphoenolpyruvate, and pyruvate. Acetyl-CoA, another important precursor metabolite, is produced by oxidative decarboxylation of pyruvate. When the enzyme genes of this pathway are examined in completely sequenced genomes, the reaction steps of three-carbon compounds from glycerone-P to pyruvate form a conserved core module, which is found in almost all organisms and which sometimes contains operon structures in bacterial genomes. Gluconeogenesis is a synthesis pathway of glucose from noncarbohydrate precursors. It is essentially a reversal of glycolysis with minor variations of alternative paths.

## Modules complete in this genome
- Glycolysis, core module involving three-carbon compounds (M00002)
- Gluconeogenesis, oxaloacetate => fructose-6P (M00003)
- Glycolysis (Embden-Meyerhof pathway), glucose => pyruvate (M00001)
- Pyruvate oxidation, pyruvate => acetyl-CoA (M00307)

## Related pathways
- Citrate cycle (TCA cycle); Pentose phosphate pathway; Starch and sucrose metabolism; Pyruvate metabolism; Propanoate metabolism; Carbon fixation by Calvin cycle
